One subsystem of Path2Models BMID000000140908, a genome-scale metabolic model of Vibrio sp. EJY3: 27 reactions and 35 genes.
The model assigns no subsystems; reactions are grouped by the KEGG pathway of their KEGG reaction, so a group may be only a fragment of its pathway. Arrows are two-way because the pipeline did not curate directions.

1. alpha-D-Glucose 1-phosphate 1,6-phosphomutase, EC 5.4.2.10, 5.4.2.2, 5.4.2.5, 5.4.2.6, 5.4.2.8
   alpha-D-glucose 6-phosphate(2-) ⇌ alpha-D-glucose 1-phosphate(2-)  (intracellular)
   Genes: VEJY3_03815 or MetaCyc_GJV8_4460_MONOMER or MetaCyc_GJV8_802_MONOMER or MetaCyc_GJV8_2612_MONOMER

2. UTP:alpha-D-glucose-1-phosphate uridylyltransferase, EC 2.7.7.9
   H(+) + diphosphate(3-) + UDP-D-glucose(2-) ⇌ H(+) + UTP (3-) + alpha-D-glucose 1-phosphate(2-)  (intracellular)
   Genes: VEJY3_01180 or VEJY3_13895 or MetaCyc_GJV8_247_MONOMER or MetaCyc_GJV8_2846_MONOMER

3. UDP-glucose:alpha-D-galactose-1-phosphate uridylyltransferase, EC 2.7.7.12
   alpha-D-galactose 1-phosphate(2-) + UDP-D-glucose(2-) ⇌ alpha-D-glucose 1-phosphate(2-) + UDP-alpha-D-galactose  (intracellular)
   Genes: VEJY3_22626 or VEJY3_24036 or MetaCyc_GJV8_4587_MONOMER or MetaCyc_GJV8_4869_MONOMER

4. UDP-glucose 4-epimerase, EC 5.1.3.2
   UDP-D-glucose(2-) ⇌ UDP-alpha-D-galactose  (intracellular)
   Genes: VEJY3_19866 or VEJY3_21486 or VEJY3_22631 or VEJY3_24041 or MetaCyc_GJV8_4044_MONOMER or MetaCyc_GJV8_4363_MONOMER or MetaCyc_GJV8_4588_MONOMER or MetaCyc_GJV8_4870_MONOMER or MetaCyc_GJV8_231_MONOMER or MetaCyc_GJV8_1930_MONOMER

5. UTP:alpha-D-galactose-1-phosphate uridylyltransferase, EC 2.7.7.10
   H(+) + diphosphate(3-) + UDP-alpha-D-galactose ⇌ H(+) + UTP (3-) + alpha-D-galactose 1-phosphate(2-)  (intracellular)
   Genes: VEJY3_22626 or VEJY3_24036 or MetaCyc_GJV8_4587_MONOMER or MetaCyc_GJV8_4869_MONOMER

6. ATP:D-galactose 1-phosphotransferase, EC 2.7.1.6
   H(+) + alpha-D-galactose 1-phosphate(2-) + ADP ⇌ ATP + D-galactopyranose  (intracellular)
   Genes: VEJY3_09460 or VEJY3_21471

7. R03634, EC 3.2.1.22
   raffinose + D-galactopyranose ⇌ stachyose + H2O  (intracellular)
   Genes: VEJY3_05670 or VEJY3_09535 or VEJY3_21461 or VEJY3_22581

8. Stachyose fructohydrolase, EC 3.2.1.26
   stachyose + H2O ⇌ beta-D-fructofuranose + manninotriose  (intracellular)
   Genes: VEJY3_06215

9. R05549, EC 3.2.1.22
   melibiose + D-galactopyranose ⇌ manninotriose + H2O  (intracellular)
   Genes: VEJY3_05670 or VEJY3_09535 or VEJY3_21461 or VEJY3_22581

10. sucrose glucohydrolase, EC 3.2.1.10, 3.2.1.20, 3.2.1.26, 3.2.1.48
   sucrose + H2O ⇌ beta-D-fructofuranose + D-glucopyranose  (intracellular)
   Genes: VEJY3_10800

11. Raffinose fructohydrolase, EC 3.2.1.26
   H2O + raffinose ⇌ melibiose + beta-D-fructofuranose  (intracellular)
   Genes: VEJY3_06215

12. melibiose galactohydrolase, EC 3.2.1.20, 3.2.1.22
   melibiose + H2O ⇌ D-glucopyranose + D-galactopyranose  (intracellular)
   Genes: VEJY3_05670 or VEJY3_09535 or VEJY3_21461 or VEJY3_22581

13. Raffinose galactohydrolase, EC 3.2.1.22
   H2O + raffinose ⇌ sucrose + D-galactopyranose  (intracellular)
   Genes: VEJY3_05670 or VEJY3_09535 or VEJY3_21461 or VEJY3_22581

14. Galactosylglycerol galactohydrolase, EC 3.2.1.22
   H2O + 3-beta-D-galactosyl-sn-glycerol ⇌ alditol + D-galactopyranose  (intracellular)
   Genes: VEJY3_05670 or VEJY3_09535 or VEJY3_21461 or VEJY3_22581

15. Epimelibiose galactohydrolase, EC 3.2.1.22
   H2O + Epimelibiose ⇌ D-mannopyranose + D-galactopyranose  (intracellular)
   Genes: VEJY3_05670 or VEJY3_09535 or VEJY3_21461 or VEJY3_22581

16. Melibiitol galactohydrolase, EC 3.2.1.22
   H2O + 1-O-β-D-glucopyranosyl-D-mannitol ⇌ D-glucitol + D-galactopyranose  (intracellular)
   Genes: VEJY3_05670 or VEJY3_09535 or VEJY3_21461 or VEJY3_22581

17. 3-O-alpha-D-Galactosyl-1D-myo-inositol galactohydrolase, EC 3.2.1.22
   H2O + alpha-D-galactosyl-(1->3)-1D-myo-inositol ⇌ myo-inositol + D-galactopyranose  (intracellular)
   Genes: VEJY3_05670 or VEJY3_09535 or VEJY3_21461 or VEJY3_22581

18. Lactose galactohydrolase, EC 3.2.1.108, 3.2.1.23
   H2O + lactose ⇌ D-galactopyranose + alpha-D-glucose  (intracellular)
   Genes: VEJY3_22596

19. ATP:alpha-D-glucose 6-phosphotransferase, EC 2.7.1.1, 2.7.1.2
   H(+) + alpha-D-glucose 6-phosphate(2-) + ADP ⇌ ATP + alpha-D-glucose  (intracellular)
   Genes: VEJY3_21716

20. alpha-D-Glucose 6-phosphate phosphohydrolase, EC 3.1.3.9
   H2O + alpha-D-glucose 6-phosphate(2-) ⇌ phosphate + alpha-D-glucose  (intracellular)
   Genes: VEJY3_21716

21. Galactan galactohydrolase, EC 3.2.1.23
   H2O + galactan ⇌ galactan + D-galactopyranose  (intracellular)
   Genes: VEJY3_22596

22. UTP:D-Tagatose 6-phosphate 1-phosphotransferase, EC 2.7.1.11
   2 H(+) + D-tagatose 1,6-bisphosphate + UDP ⇌ UTP (3-) + D-tagatofuranose 6-phosphate(2-)  (intracellular)
   Genes: VEJY3_14520

23. ATP:D-tagatose-6-phosphate 1-phosphotransferase, EC 2.7.1.11, 2.7.1.144, 2.7.1.145, 2.7.1.56
   H(+) + D-tagatose 1,6-bisphosphate + ADP ⇌ ATP + D-tagatofuranose 6-phosphate(2-)  (intracellular)
   Genes: VEJY3_14520

24. CTP:D-Tagatose 6-phosphate 1-phosphotransferase, EC 2.7.1.11
   2 H(+) + D-tagatose 1,6-bisphosphate + CDP ⇌ CTP(3-) + D-tagatofuranose 6-phosphate(2-)  (intracellular)
   Genes: VEJY3_14520

25. ITP:D-Tagatose 6-phosphate 1-phosphotransferase, EC 2.7.1.11
   2 H(+) + D-tagatose 1,6-bisphosphate + IDP ⇌ ITP(3-) + D-tagatofuranose 6-phosphate(2-)  (intracellular)
   Genes: VEJY3_14520

26. UDP-D-galactopyranose furanomutase, EC 5.4.99.9
   UDP-alpha-D-galactose ⇌ UDP-alpha-D-galactofuranose  (intracellular)
   Genes: MetaCyc_GJV8_197_MONOMER

27. N-acetyl-D-galactosamine 6-phosphate amidohydrolase, EC 3.5.1.25
   H2O + N-acetyl-D-galactosamine 6-phosphate ⇌ acetate + D-galactosamine 6-phosphate  (intracellular)
   Genes: MetaCyc_GJV8_793_MONOMER

Genes: VEJY3_03815, MetaCyc_GJV8_4460_MONOMER, MetaCyc_GJV8_802_MONOMER, MetaCyc_GJV8_2612_MONOMER, VEJY3_21716, VEJY3_01180, VEJY3_13895, MetaCyc_GJV8_247_MONOMER, MetaCyc_GJV8_2846_MONOMER, VEJY3_05670, VEJY3_09535, VEJY3_21461, VEJY3_22581, VEJY3_14520, VEJY3_06215, VEJY3_10800, VEJY3_22596, VEJY3_19866, VEJY3_21486, VEJY3_22631, VEJY3_24041, MetaCyc_GJV8_4044_MONOMER, MetaCyc_GJV8_4363_MONOMER, MetaCyc_GJV8_4588_MONOMER, MetaCyc_GJV8_4870_MONOMER, MetaCyc_GJV8_231_MONOMER, MetaCyc_GJV8_1930_MONOMER, VEJY3_22626, VEJY3_24036, MetaCyc_GJV8_4587_MONOMER, MetaCyc_GJV8_4869_MONOMER, VEJY3_09460, VEJY3_21471, MetaCyc_GJV8_197_MONOMER, MetaCyc_GJV8_793_MONOMER

Subsystem: Galactose metabolism